MapMan bin: Cell wall organisation > Casparian strip formation > SCHENGEN (SGN) signal transduction chain > CIF-peptide receptor kinase (SGN3)
Species: Cucumis sativus
Database: MapMan bin assignment (MapMan store resource 536)
Identifier: 21.10.1.3
Parent bin: Cell wall organisation > Casparian strip formation > SCHENGEN (SGN) signal transduction chain

Genes assigned to this bin (2):
- csav3_1g008640
- csav3_1g009960
